# Alloalcanivorax venustensis A6

Carbohydrate-active enzymes of this genome, by CAZy family (locus or protein name [GenBank protein]).
Taxonomy ID: 172371
Lineage: cellular organisms; Bacteria; Pseudomonadati; Pseudomonadota; Gammaproteobacteria; Oceanospirillales; Alcanivoracaceae; Alloalcanivorax
Glycoside Hydrolases (GH) in 14 proteins; GlycosylTransferases (GT) in 28 proteins; Polysaccharide Lyases (PL) in 1 proteins; Carbohydrate Esterases (CE) in 1 proteins; Carbohydrate-Binding Modules (CBM) in 4 proteins

GH3 (1): ACMG4O_09375 (NagZ) [XOC13938.1]
GH8 (1): ACMG4O_09025 [XOC16850.1]
GH23 (4): ACMG4O_10120 [XOC14083.1]; ACMG4O_12500 [XOC14539.1]; ACMG4O_07380 (MltF) [XOC16668.1]; ACMG4O_11180 [XOC14287.1]
GH23+CBM50+CBM50+CBM50 (1): ACMG4O_10730 [XOC14199.1]
GH33 (1): ACMG4O_06610 [XOC16518.1]
GH73 (1): ACMG4O_14365 (FlgJ) [XOC14893.1]
GH103 (1): ACMG4O_06385 (MltB) [XOC16474.1]
GH114 (1): ACMG4O_13685 [XOC14764.1]
GH186 (2): ACMG4O_11705 [XOC14385.1]; ACMG4O_04155 [XOC16040.1]
GHnc (1): ACMG4O_09140 [XOC13895.1]
GT2 (4): ACMG4O_01215 [XOC15462.1]; ACMG4O_11695 (MdoH) [XOC14383.1]; ACMG4O_09010 (BcsA) [XOC13871.1]; ACMG4O_13045 [XOC14644.1]
GT4 (7): ACMG4O_08830 [XOC13837.1]; ACMG4O_08820 [XOC13835.1]; ACMG4O_09485 [XOC13960.1]; ACMG4O_08980 [XOC13865.1]; ACMG4O_10565 [XOC14170.1]; ACMG4O_01205 (fragment) [XOC15460.1]; ACMG4O_01225 [XOC15464.1]
GT9 (2): ACMG4O_01235 (WaaF) [XOC15466.1]; ACMG4O_01230 (WaaC) [XOC15465.1]
GT19 (1): ACMG4O_09910 (LpxB) [XOC14043.1]
GT28 (1): ACMG4O_14640 (MurG) [XOC14947.1]
GT30 (1): ACMG4O_04715 (WaaA) [XOC16149.1]
GT41 (1): ACMG4O_14275 [XOC14875.1]
GT51 (4): ACMG4O_00380 (MtgA) [XOC15299.1]; ACMG4O_00105 (MrcB) [XOC15248.1]; ACMG4O_07570 (PbpC) [XOC16845.1]; ACMG4O_00545 [XOC15332.1]
GT119 (2): ACMG4O_14645 (FtsW) [XOC14948.1]; ACMG4O_06390 (RodA) [XOC16475.1]
GT121 (2): ACMG4O_08885 [XOC13846.1]; ACMG4O_01200 [XOC15459.1]
GTnc (3): ACMG4O_08815 [XOC13834.1]; ACMG4O_08750 [XOC13822.1]; ACMG4O_08780 [XOC13828.1]
PL12 (1): ACMG4O_08975 [XOC13864.1]
CE11 (1): ACMG4O_14610 (LpxC) [XOC14942.1]
CBM50 (3): ACMG4O_04905 [XOC16187.1]; ACMG4O_02630 [XOC15739.1]; ACMG4O_09980 [XOC14057.1]